IMP biosynthesis via de novo pathway in Parathermosynechococcus lividus PCC 6715

Class: Purine metabolism. Proteins placed by automatic annotation (unreviewed entries).

Sub-pathway: IMP from 5-formamido-1-(5-phospho-D-ribosyl)imidazole-4-carboxamide
Step 1 of 1: IMP cyclohydrolase (EC 3.5.4.10); phosphoribosylaminoimidazolecarboxamide formyltransferase (EC 2.1.2.3). Genes: purH (BRW62_06570, A0A2D2Q1U5)
  IMP + H2O = 5-formamido-1-(5-phospho-D-ribosyl)imidazole-4-carboxamide [RHEA:18445]
  (6R)-10-formyltetrahydrofolate + 5-amino-1-(5-phospho-beta-D-ribosyl)imidazole-4-carboxamide = 5-formamido-1-(5-phospho-D-ribosyl)imidazole-4-carboxamide + (6S)-5,6,7,8-tetrahydrofolate [RHEA:22192]

Sub-pathway: N(1)-(5-phospho-D-ribosyl)glycinamide from 5-phospho-alpha-D-ribose 1-diphosphate
Step 1 of 2: amidophosphoribosyltransferase (EC 2.4.2.14). Genes: purF (BRW62_02465, A0A2D2Q0I4)
  5-phospho-beta-D-ribosylamine + L-glutamate + diphosphate = 5-phospho-alpha-D-ribose 1-diphosphate + L-glutamine + H2O [RHEA:14905]
Step 2 of 2: phosphoribosylamine--glycine ligase (EC 6.3.4.13). Genes: purD (BRW62_05020, A0A2D2Q150)
  5-phospho-beta-D-ribosylamine + glycine + ATP = N(1)-(5-phospho-beta-D-ribosyl)glycinamide + ADP + phosphate + H(+) [RHEA:17453]

Sub-pathway: N(2)-formyl-N(1)-(5-phospho-D-ribosyl)glycinamide from N(1)-(5-phospho-D-ribosyl)glycinamide (10-formyl THF route)
Step 1 of 1: phosphoribosylglycinamide formyltransferase 1 (EC 2.1.2.2). Genes: purN (BRW62_06505, A0A2D2Q1Q1)
  N(1)-(5-phospho-beta-D-ribosyl)glycinamide + (6R)-10-formyltetrahydrofolate = N(2)-formyl-N(1)-(5-phospho-beta-D-ribosyl)glycinamide + (6S)-5,6,7,8-tetrahydrofolate + H(+) [RHEA:15053]

Sub-pathway: 5-amino-1-(5-phospho-D-ribosyl)imidazole from N(2)-formyl-N(1)-(5-phospho-D-ribosyl)glycinamide
Step 1 of 2: phosphoribosylformylglycinamidine synthase (EC 6.3.5.3). Genes: purL (BRW62_02460, A0A2D2PZW4), purS (BRW62_11680, A0A2D2Q423)
  N(2)-formyl-N(1)-(5-phospho-beta-D-ribosyl)glycinamide + L-glutamine + ATP + H2O = 2-formamido-N(1)-(5-O-phospho-beta-D-ribosyl)acetamidine + L-glutamate + ADP + phosphate + H(+) [RHEA:17129]
Step 2 of 2: phosphoribosylformylglycinamidine cyclo-ligase (EC 6.3.3.1). Genes: purM (BRW62_09665, A0A2D2Q382)
  2-formamido-N(1)-(5-O-phospho-beta-D-ribosyl)acetamidine + ATP = 5-amino-1-(5-phospho-beta-D-ribosyl)imidazole + ADP + phosphate + H(+) [RHEA:23032]

Sub-pathway: 5-amino-1-(5-phospho-D-ribosyl)imidazole-4-carboxylate from 5-amino-1-(5-phospho-D-ribosyl)imidazole (N5-CAIR route)
Step 1 of 2: 5-(carboxyamino)imidazole ribonucleotide synthase (EC 6.3.4.18). Genes: purK (BRW62_06855, A0A2D2Q4Y4)
  5-amino-1-(5-phospho-beta-D-ribosyl)imidazole + hydrogencarbonate + ATP = 5-carboxyamino-1-(5-phospho-D-ribosyl)imidazole + ADP + phosphate + 2 H(+) [RHEA:19317]
Step 2 of 2: 5-(carboxyamino)imidazole ribonucleotide mutase (EC 5.4.99.18). Genes: purE (BRW62_07620, A0A2D2Q293)
  5-carboxyamino-1-(5-phospho-D-ribosyl)imidazole + H(+) = 5-amino-1-(5-phospho-D-ribosyl)imidazole-4-carboxylate [RHEA:13193]

Sub-pathway: 5-amino-1-(5-phospho-D-ribosyl)imidazole-4-carboxamide from 5-amino-1-(5-phospho-D-ribosyl)imidazole-4-carboxylate
Step 1 of 2: phosphoribosylaminoimidazolesuccinocarboxamide synthase (EC 6.3.2.6). Genes: purC (BRW62_04300, A0A2D2Q4Q1)
  5-amino-1-(5-phospho-D-ribosyl)imidazole-4-carboxylate + L-aspartate + ATP = (2S)-2-[5-amino-1-(5-phospho-beta-D-ribosyl)imidazole-4-carboxamido]succinate + ADP + phosphate + 2 H(+) [RHEA:22628]
Step 2 of 2: adenylosuccinate lyase (EC 4.3.2.2). Genes: BRW62_07960 (A0A2D2Q2F5)
  (2S)-2-[5-amino-1-(5-phospho-beta-D-ribosyl)imidazole-4-carboxamido]succinate = 5-amino-1-(5-phospho-beta-D-ribosyl)imidazole-4-carboxamide + fumarate [RHEA:23920]
  N(6)-(1,2-dicarboxyethyl)-AMP = fumarate + AMP [RHEA:16853]

Sub-pathway: formate from 10-formyl-5,6,7,8-tetrahydrofolate
Step 1 of 1: formyltetrahydrofolate deformylase (EC 3.5.1.10). Genes: purU (BRW62_12025, A0A2D2Q521)
  (6R)-10-formyltetrahydrofolate + H2O = (6S)-5,6,7,8-tetrahydrofolate + formate + H(+) [RHEA:19833]
